EMBL GEMs Desulfotomaculum putei DSM 12395: Amino acids and related molecules
Organism: Desulfotomaculum putei DSM 12395
10 reactions and 8 genes.
The model file names no subsystems; reactions are grouped by the subsystem or pathway that their identifiers have in BiGG, VMH, KEGG or MetaCyc, so a group may be only a fragment of its pathway.

- (R)-2,3-Dihydroxy-3-methylpentanoate → H2O + R 2 Oxo 3 methylpentanoate in the cytosol. Dihydroxy acid dehydratase  2 3 dihydroxy 3 methylpentanoate, no gene assigned.
- H2O + L-Isoleucine + Nicotinamide adenine dinucleotide ⇌ H+ + Nicotinamide adenine dinucleotide - reduced + Ammonium + R 2 Oxo 3 methylpentanoate in the cytosol. Isoleucine dehydrogenase (EC 1.4.1.20, 1.4.1.9), encoded by WP_073239483.1.
- D-erythro-1-(Imidazol-4-yl)glycerol 3-phosphate + H+ → H2O + 3-(Imidazol-4-yl)-2-oxopropyl phosphate in the cytosol. Imidazoleglycerol phosphate dehydratase (EC 4.2.1.19), encoded by WP_073238943.1.
- L-Glutamate + 3-(Imidazol-4-yl)-2-oxopropyl phosphate → 2-Oxoglutarate + H+ + L-Histidinol phosphate in the cytosol. Histidinol phosphate transaminase (EC 2.6.1.9), encoded by WP_073238940.1 or WP_073238946.1.
- N2-Acetyl-L-ornithine + L-Glutamate ⇌ N-Acetyl-L-glutamate + L Ornithine in the cytosol. Ornithine transacetylase (EC 2.3.1.35), encoded by WP_073237144.1.
- Carbamoyl phosphate + L Ornithine ⇌ L-Citrulline + H+ + Phosphate in the cytosol. Ornithine carbamoyltransferase (EC 2.1.3.3), encoded by WP_073237129.1.
- H+ + H2O + 1-(5-Phosphoribosyl)-AMP → 1-(5-Phosphoribosyl)-5-[(5-phosphoribosylamino)methylideneamino]imidazole-4-carboxamide in the cytosol. Phosphoribosyl AMP cyclohydrolase (EC 3.5.4.19), encoded by WP_073238932.1.
- H2O + S-Ribosyl-L-homocysteine → L-Homocysteine + D-Ribose in the cytosol. 5 deoxyribos 5 ylhomocysteinase (EC 4.4.1.21), no gene assigned.
- O-Succinyl-L-homoserine + Methanethiol → H+ + L-Methionine + Succinate in the cytosol. O succinylhomoserine lyase  methanethiol (EC 4.2.99.9), no gene assigned.
- L-Aspartate + 2-keto-4-methylthiobutyrate → L-Methionine + Oxaloacetate in the cytosol. 2 keto 4 methylthiobutyrate transamination, encoded by WP_073234378.1.